L-homocysteine biosynthesis in Stenotrophomonas ginsengisoli

Class: Amino-acid biosynthesis. Proteins placed by automatic annotation (unreviewed entries).

Sub-pathway: L-homocysteine from S-adenosyl-L-homocysteine
Step 1 of 1: adenosylhomocysteinase (EC 3.13.2.1). Genes: ahcY (ABB30_10660, A0A0R0DE51)
  S-adenosyl-L-homocysteine + H2O = L-homocysteine + adenosine [RHEA:21708]
